Organism: Oropetium thomaeum
Source: MapMan bin assignment (PLAZA 5.0)

Genes assigned to this bin (1):
- Ot_Chr3_g07232

MapMan bin: Carbohydrate metabolism > oligosaccharide metabolism > raffinose synthase
Identifier: 3.4.2
Parent bin: Carbohydrate metabolism > oligosaccharide metabolism
